Lipid IV(A) biosynthesis in Mariprofundus micogutta

Class: Glycolipid biosynthesis. Proteins placed by automatic annotation (unreviewed entries).

Sub-pathway: lipid IV(A) from (3R)-3-hydroxytetradecanoyl-[acyl-carrier-protein] and UDP-N-acetyl-alpha-D-glucosamine
Step 1 of 6: acyl-[acyl-carrier-protein]--UDP-N-acetylglucosamine O-acyltransferase (EC 2.3.1.129). Genes: lpxA (MMIC_P0121, A0A1L8CJU9)
  a (3R)-hydroxyacyl-[ACP] + UDP-N-acetyl-alpha-D-glucosamine = a UDP-3-O-[(3R)-3-hydroxyacyl]-N-acetyl-alpha-D-glucosamine + holo-[ACP] [RHEA:67812]
Step 2 of 6: UDP-3-O-acyl-N-acetylglucosamine deacetylase (EC 3.5.1.108). Genes: lpxC (MMIC_P0461, A0A1L8CKW2)
  a UDP-3-O-[(3R)-3-hydroxyacyl]-N-acetyl-alpha-D-glucosamine + H2O = a UDP-3-O-[(3R)-3-hydroxyacyl]-alpha-D-glucosamine + acetate [RHEA:67816]
Step 6 of 6: tetraacyldisaccharide 4'-kinase (EC 2.7.1.130). Genes: lpxK (MMIC_P1772, A0A1L8CPF9), lpxK (MMIC_P1886, A0A1L8CPQ9)
  a lipid A disaccharide + ATP = a lipid IVA + ADP + H(+) [RHEA:67840]
